A KEGG organism pathway
Organism: Pandoraea faecigallinarum (Prokaryotes > Bacteria > Betaproteobacteria > Pandoraea)
Projected from a reference pathway through KEGG orthologs, so not all of it need apply to this organism.

Reaction sequence 1 (genes listed for only part of it)
(1) Acetyl-CoA <=> Acetoacetyl-CoA. 2 Acetyl-CoA <=> CoA + Acetoacetyl-CoA (R00238, EC 2.3.1.9). Catalysed by acetyl-CoA C-acetyltransferase: AB870_00890, AB870_01205, AB870_01230, AB870_05700, AB870_11975, AB870_13390.
(2) Acetoacetyl-CoA + Acetyl-CoA => (S)-3-Hydroxy-3-methylglutaryl-CoA. Reaction R01978. No gene is listed for this step.
(3) (S)-3-Hydroxy-3-methylglutaryl-CoA => Acetoacetate + Acetyl-CoA. (S)-3-Hydroxy-3-methylglutaryl-CoA <=> Acetyl-CoA + Acetoacetate (R01360, EC 4.1.3.4). Catalysed by hydroxymethylglutaryl-CoA lyase: AB870_13290.
(4) Acetoacetate <=> (R)-3-Hydroxybutanoate. (R)-3-Hydroxybutanoate + NAD+ <=> Acetoacetate + NADH + H+ (R01361, EC 1.1.1.30). Catalysed by 3-hydroxybutyrate dehydrogenase: AB870_01720, AB870_08970.
(5) From the product of step 3: Acetoacetate => Acetone. Reaction R01366. No gene is listed for this step.

Further reactions
Succinate semialdehyde => Succinate. Succinate semialdehyde + NAD+ + H2O <=> Succinate + NADH + H+ (R00713, EC 1.2.1.16). Catalysed by succinate-semialdehyde dehydrogenase / glutarate-semialdehyde dehydrogenase: gabD (AB870_04555), gabD (AB870_16745), AB870_17925, AB870_22730.
Succinate semialdehyde => Succinate. Succinate semialdehyde + NADP+ + H2O <=> Succinate + NADPH + H+ (R00714, EC 1.2.1.16, 1.2.1.79). Catalysed by succinate-semialdehyde dehydrogenase / glutarate-semialdehyde dehydrogenase: gabD, AB870_17925, AB870_22730.
Acetoacetate <=> Acetoacetyl-CoA. Succinyl-CoA + Acetoacetate <=> Succinate + Acetoacetyl-CoA (R00410, EC 2.8.3.5). Catalysed by 3-oxoacid CoA-transferase subunit A: AB870_01730; 3-oxoacid CoA-transferase subunit B: AB870_01725.
Succinate <=> Fumarate. Quinone + Succinate <=> Hydroquinone + Fumarate (R02164, EC 1.3.5.1). Catalysed by succinate dehydrogenase flavoprotein subunit: AB870_19980; succinate dehydrogenase iron-sulfur subunit: AB870_19985; succinate dehydrogenase cytochrome b subunit: AB870_19970; succinate dehydrogenase membrane anchor subunit: AB870_19975.
(R)-Malate <=> Pyruvate. (R)-Malate + NAD+ <=> Pyruvate + CO2 + NADH + H+ (R00215, EC 1.1.1.83). Catalysed by tartrate dehydrogenase/decarboxylase / D-malate dehydrogenase: AB870_15005.
Pyruvate => (S)-2-Acetolactate. (S)-2-Acetolactate + CO2 <=> 2 Pyruvate (R00226, EC 2.2.1.6). Catalysed by acetolactate synthase I/II/III large subunit: AB870_00625, AB870_01930, AB870_17010; acetolactate synthase I/III small subunit: AB870_01925.
Butanal => Butanoyl-CoA. Butanal + CoA + NAD+ <=> Butanoyl-CoA + NADH + H+ (R01172, EC 1.2.1.10). Catalysed by acetaldehyde dehydrogenase: AB870_18180.
Crotonoyl-CoA => Butanoyl-CoA. Butanoyl-CoA + NAD+ <=> Crotonoyl-CoA + NADH + H+ (R01171, EC 1.3.1.44). Catalysed by enoyl-[acyl-carrier protein] reductase / trans-2-enoyl-CoA reductase (NAD+): AB870_04815.
Crotonoyl-CoA <=> (S)-3-Hydroxybutanoyl-CoA. (S)-3-Hydroxybutanoyl-CoA <=> Crotonoyl-CoA + H2O (R03026, EC 4.2.1.150, 4.2.1.17). Catalysed by enoyl-CoA hydratase: AB870_08675; short-chain-enoyl-CoA hydratase: AB870_18595.
(S)-3-Hydroxybutanoyl-CoA <=> Acetoacetyl-CoA. (S)-3-Hydroxybutanoyl-CoA + NAD+ <=> Acetoacetyl-CoA + NADH + H+ (R01975, EC 1.1.1.35). Catalysed by 3-hydroxyacyl-CoA dehydrogenase: AB870_00735, AB870_15400.
(S)-3-Hydroxybutanoyl-CoA <=> Acetoacetyl-CoA. (S)-3-Hydroxybutanoyl-CoA + NADP+ <=> Acetoacetyl-CoA + NADPH + H+ (R01976, EC 1.1.1.157). Catalysed by 3-hydroxybutyryl-CoA dehydrogenase: AB870_13245, AB870_19890.
(R)-3-Hydroxybutanoyl-CoA <=> Acetoacetyl-CoA. (R)-3-Hydroxybutanoyl-CoA + NADP+ <=> Acetoacetyl-CoA + NADPH + H+ (R01977, EC 1.1.1.36). Catalysed by acetoacetyl-CoA reductase: AB870_00365, AB870_01225.
(R)-3-Hydroxybutanoyl-CoA <=> Poly-beta-hydroxybutyrate. n (R)-3-Hydroxybutanoyl-CoA <=> Poly-beta-hydroxybutyrate + n CoA (R04254, EC 2.3.1.304). Catalysed by poly[(R)-3-hydroxyalkanoate] polymerase subunit PhaC: AB870_00355, AB870_01235.
Poly-beta-hydroxybutyrate <=> (R)-3-((R)-3-Hydroxybutanoyloxy)butanoate. Poly-beta-hydroxybutyrate + H2O <=> Poly[(R)-3-hydroxybutanoate]x + (R)-3-((R)-3-Hydroxybutanoyloxy)butanoate (R05118, EC 3.1.1.75). Catalysed by poly(3-hydroxybutyrate) depolymerase: AB870_19475.
Succinyl-CoA <=> Succinate. Succinyl-CoA + Acetate <=> Acetyl-CoA + Succinate (R10343, EC 2.8.3.18). Catalysed by succinyl-CoA:acetate CoA-transferase: AB870_02520.

Compounds on the reference map, across all species
Pyruvate; Acetyl-CoA; L-Glutamate; 2-Oxoglutarate; Succinate; Succinyl-CoA; Fumarate; Methanol; Butanoyl-CoA; Acetoacetate; Acetone; Succinate semialdehyde; Butanoic acid; Acetoacetyl-CoA; 4-Aminobutanoate; (S)-3-Hydroxy-3-methylglutaryl-CoA; (R)-Malate; Diacetyl; (R)-Acetoin; Crotonoyl-CoA; 4-Hydroxybutanoic acid; (R)-3-Hydroxybutanoate; (S)-3-Hydroxybutanoyl-CoA; Maleic acid; Butanal; (S)-Acetoin; Propan-2-ol; Vinylacetyl-CoA; Glutaconyl-1-CoA; Butanoylphosphate; 2-Hydroxyglutarate; (R,R)-Butane-2,3-diol; (S,S)-Butane-2,3-diol; 2-Hydroxyglutaryl-CoA; (R)-3-Hydroxybutanoyl-CoA; (R)-3-((R)-3-Hydroxybutanoyloxy)butanoate; (S)-2-Acetolactate; 1-Butanol; Poly-beta-hydroxybutyrate; 3-Butynoate; 3-Butyn-1-al; 3-Butyn-1-ol; 4-Hydroxybutyryl-CoA; Methyl acetate; meso-2,3-Butanediol; Propane; Butane

The pathway described above: Butanoate metabolism - Pandoraea faecigallinarum
KEGG pathway pfg00650
Class: Metabolism > Carbohydrate metabolism

Related pathways
Glycolysis / Gluconeogenesis; Citrate cycle (TCA cycle); Alanine, aspartate and glutamate metabolism; Arginine and proline metabolism; Pyruvate metabolism; Vitamin B6 metabolism
